Organism: Formosimonas limnophila. Proteins placed by automatic annotation (unreviewed entries).

Sub-pathway: 7,8-diaminononanoate from 8-amino-7-oxononanoate (SAM route)
Step 1 of 1: adenosylmethionine--8-amino-7-oxononanoate transaminase (EC 2.6.1.62). Genes: bioA (GCM10009007_05800, A0A8J3CGC5)
  (8S)-8-amino-7-oxononanoate + S-adenosyl-L-methionine = S-adenosyl-4-methylsulfanyl-2-oxobutanoate + (7R,8S)-7,8-diammoniononanoate [RHEA:16861]

Sub-pathway: biotin from 7,8-diaminononanoate
Step 1 of 2: dethiobiotin synthase (EC 6.3.3.3). Genes: bioD (GCM10009007_05810, A0A8J3CMD4)
  (7R,8S)-7,8-diammoniononanoate + CO2 + ATP = (4R,5S)-dethiobiotin + ADP + phosphate + 3 H(+) [RHEA:15805]
  (7R,8S)-8-amino-7-(carboxyamino)nonanoate + ATP = (4R,5S)-dethiobiotin + ADP + phosphate + H(+) [RHEA:63684]
Step 2 of 2: biotin synthase (EC 2.8.1.6). Genes: bioB (GCM10009007_04160, A0A8J3CM44)
  (4R,5S)-dethiobiotin + (sulfur carrier)-SH + 2 reduced [2Fe-2S]-[ferredoxin] + 2 S-adenosyl-L-methionine = (sulfur carrier)-H + biotin + 2 5'-deoxyadenosine + 2 L-methionine + 2 oxidized [2Fe-2S]-[ferredoxin] [RHEA:22060]

Pathway: biotin biosynthesis (cofactor biosynthesis) in Formosimonas limnophila.
